# Cell cycle organisation > DNA replication > elongation

Organism: Oryza brachyantha
Source: MapMan bin assignment (PLAZA 5.0)

Cell cycle organisation > DNA replication > elongation > DNA polymerase alpha complex (4):
- LOC102713695 (DNA polymerase alpha subunit B)
- LOC102715317 (probable DNA primase large subunit)
- LOC102710409 (DNA primase small subunit)
- LOC102700490 (DNA polymerase alpha catalytic subunit)

Cell cycle organisation > DNA replication > elongation > DNA polymerase delta complex (6):
- OB08G29110
- LOC102703468 (DNA polymerase delta small subunit)
- LOC102712469 (uncharacterized LOC102712469)
- LOC102702420 (DNA polymerase delta catalytic subunit)
- LOC102701013 (DNA polymerase delta subunit 4-like)
- LOC102704757 (uncharacterized LOC102704757)

Cell cycle organisation > DNA replication > elongation > DNA polymerase epsilon complex (3):
- LOC102707701 (DNA polymerase epsilon subunit B)
- LOC102717740 (DNA polymerase epsilon subunit 3-like)
- OB02G25820

Cell cycle organisation > DNA replication > elongation > DNA-tracking platform (6):
LOC102722999, OB12G14490, LOC102706357, LOC102706724, LOC102703206, LOC102716586

Cell cycle organisation > DNA replication > elongation > single-stranded-DNA binding RPA complex (7):
LOC102709624, OB02G32430, LOC102707933, LOC102719332, LOC102722281, LOC102710877, LOC102721171

Identifier: 13.2.3
Parent bin: Cell cycle organisation > DNA replication
Child terms with annotated genes: Cell cycle organisation > DNA replication > elongation > DNA polymerase alpha complex (4); Cell cycle organisation > DNA replication > elongation > DNA polymerase delta complex (6); Cell cycle organisation > DNA replication > elongation > DNA polymerase epsilon complex (3); Cell cycle organisation > DNA replication > elongation > DNA-tracking platform (6); Cell cycle organisation > DNA replication > elongation > single-stranded-DNA binding RPA complex (7)
